Prephenate biosynthesis in Candidatus Hydrogenisulfobacillus filiaventi

Class: Metabolic intermediate biosynthesis. Proteins placed by automatic annotation (unreviewed entries).

Sub-pathway: prephenate from chorismate
Step 1 of 1: chorismate mutase (EC 5.4.99.5). Genes: aroH (R50_1209, A0A6F8ZGY1)
  chorismate = prephenate [RHEA:13897]
